Organism: Vallitalea guaymasensis Ra1766G1, genome GCF_018141425.1 (Clostridia); 13 of 15 orthologous groups of one pathway present.

- AccA, Acetyl-CoA carboxylase alpha subunit (COG0825; EC 6.4.1.2): HYG85_RS05905 (WP_212692691.1, 269 aa), HYG85_RS11225 (WP_113673057.1, 262 aa)
- AccB, Biotin carboxyl carrier protein (COG0511): HYG85_RS05920 (WP_212692694.1, 152 aa), HYG85_RS11205 (WP_212693513.1, 156 aa)
- AccD, Acetyl-CoA carboxylase beta subunit (COG0777; EC 6.4.1.2): HYG85_RS11220 (WP_113673056.1, 290 aa)
- FabD, Malonyl CoA-acyl carrier protein transacylase (COG0331; EC 2.3.1.39): HYG85_RS05610 (WP_212692654.1, 416 aa), HYG85_RS05880 (WP_212692686.1, 739 aa), HYG85_RS05895 (WP_212692689.1, 316 aa), HYG85_RS11190 (WP_212693511.1, 308 aa), HYG85_RS13410 (WP_212690091.1, 419 aa)
- FabH, 3-oxoacyl-[acyl-carrier-protein] synthase III (COG0332; EC 2.3.1.41;EC 2.3.1.180): HYG85_RS11175 (WP_113673048.1, 321 aa), HYG85_RS18145 (WP_212690854.1, 335 aa)
- FabG, 3-oxoacyl-[acyl-carrier-protein] reductase (COG1028; EC 1.1.1.100): HYG85_RS01425 (WP_212691971.1, 252 aa), HYG85_RS05595 (WP_212692651.1, 2937 aa), HYG85_RS06540 (WP_212692806.1, 257 aa), HYG85_RS11195 (WP_212693512.1, 244 aa), HYG85_RS13420 (WP_212690093.1, 1555 aa), HYG85_RS14975 (WP_212690343.1, 244 aa), HYG85_RS19275 (WP_212691034.1, 252 aa), HYG85_RS19360 (WP_212691050.1, 247 aa), HYG85_RS20920 (WP_212691302.1, 246 aa), HYG85_RS21100 (WP_113675409.1, 261 aa), HYG85_RS24340 (WP_244971284.1, 8247 aa)
- FabA, 3-hydroxymyristoyl/3-hydroxydecanoyl-[acyl carrier protein] dehydratase (COG0764; EC 4.2.1.59): HYG85_RS11210 (WP_113673054.1, 140 aa), HYG85_RS19350 (WP_212691048.1, 146 aa)
- FabB, 3-oxoacyl-[acyl-carrier-protein] synthase (COG0304; EC 2.3.1.41): HYG85_RS05855 (WP_212692681.1, 406 aa), HYG85_RS11200 (WP_113673052.1, 412 aa), HYG85_RS19345 (WP_212691047.1, 396 aa), HYG85_RS19355 (WP_212691049.1, 387 aa)
- PaaJ, Acetyl-CoA acetyltransferase (COG0183; EC 2.3.1.9): HYG85_RS05090 (WP_212692571.1, 395 aa), HYG85_RS20925 (WP_212691303.1, 392 aa)
- FadB, 3-hydroxyacyl-CoA dehydrogenase (COG1250; EC 1.1.1.35): HYG85_RS05625 (WP_212692656.1, 281 aa)
- CaiD, Enoyl-CoA hydratase/carnithine racemase (COG1024; EC 4.2.1.17;EC 4.2.1.149): HYG85_RS05745 (WP_212692678.1, 1324 aa), HYG85_RS05845 (WP_212692679.1, 254 aa), HYG85_RS24340 (WP_244971284.1, 8247 aa)
- CaiA, Acyl-CoA dehydrogenase (COG1960; EC 1.3.99.-): HYG85_RS05655 (WP_212692662.1, 379 aa), HYG85_RS17745 (WP_212690783.1, 379 aa)
- AcpP, Acyl carrier protein (COG0236): HYG85_RS00130 (WP_113674765.1, 78 aa), HYG85_RS05860 (WP_212692682.1, 80 aa), HYG85_RS05865 (WP_212692683.1, 4097 aa), HYG85_RS07880 (WP_212693027.1, 2628 aa), HYG85_RS11180 (WP_113673049.1, 75 aa), HYG85_RS13415 (WP_212690092.1, 1973 aa), HYG85_RS13465 (WP_212690102.1, 80 aa), HYG85_RS24340 (WP_244971284.1, 8247 aa)
Not found in this genome: AccC (COG0439), FabI (COG0623)

Pathway or system: Fatty acids biosynthesis.
